Organism: Homo sapiens
Evidence: text mining, prediction, high-throughput screens or automatic expansion of pathway diagrams; not curated as such by hand

Text-mined or predicted regulation:
1. Transcription factors without a cited paper, each regulates transcription of [this gene product]: EGR1, ESR1, PRDM14, STAT1, TFAP2C [PAZAR, DoRothEA confidence D]

Target: THEM5
Identifier: Q8N1Q8
Protein name: Acyl-coenzyme A thioesterase THEM5